Lipoprotein biosynthesis (signal peptide cleavage) in Cellulomonas soli

Class: Protein modification. Proteins placed by automatic annotation (unreviewed entries).

Other members. Genes: lspA (CSO01_13480, A0A512PBQ2)
